LPS lipid A biosynthesis in Paenibacillus solani

Class: Bacterial outer membrane biogenesis. Proteins placed by automatic annotation (unreviewed entries).

Member: glucosamine-1-phosphate N-acetyltransferase (EC 2.3.1.157); UDP-N-acetylglucosamine diphosphorylase (EC 2.7.7.23). Genes: glmU (AM231_24555, A0A0M1N128)
  alpha-D-glucosamine 1-phosphate + acetyl-CoA = N-acetyl-alpha-D-glucosamine 1-phosphate + CoA + H(+) [RHEA:13725]
  N-acetyl-alpha-D-glucosamine 1-phosphate + UTP + H(+) = UDP-N-acetyl-alpha-D-glucosamine + diphosphate [RHEA:13509]
